map04900 - Sordaria macrospora
KEGG pathway smp04900
Organism: Sordaria macrospora (Eukaryotes > Fungi > Ascomycetes > Sordariomycetes)
Genes are placed on KEGG's reference pathway by orthology. The organism may not use every step.

## Genes
* SMAC4_09057 (10801350): lysosomal acid lipase/cholesteryl ester hydrolase [K01052; EC 3.1.1.13]
* SMAC_09057: uncharacterized protein [K01052; EC 3.1.1.13]
* SMAC4_06635 (10803546): acylglycerol lipase [K01054; EC 3.1.1.23]
* SMAC_06635: uncharacterized protein [K01054; EC 3.1.1.23]
* SMAC4_09143 (10802502): GTP cyclohydrolase IA [K01495; EC 3.5.4.16]
* SMAC_09143: uncharacterized protein [K01495; EC 3.5.4.16]
* SMAC4_00940 (10807560): aromatic-L-amino-acid/L-tryptophan decarboxylase [K01593; EC 4.1.1.28, 4.1.1.105]
* SMAC_00940: uncharacterized protein [K01593; EC 4.1.1.28, 4.1.1.105]
* SMAC4_04408 (10801007): glycogen synthase kinase 3 beta [K03083; EC 2.7.11.26]
* putative_rim11 (SMAC_04408): putative RIM11 protein [K03083; EC 2.7.11.26]
* SMAC4_08900 (10801348): uncharacterized protein [K03283]
* SMAC4_04972 (10810481): uncharacterized protein [K03283]
* SMAC_04972: uncharacterized protein [K03283]
* SMAC_08900: uncharacterized protein [K03283]
* SMAC4_04445 (10801112): uncharacterized protein [K04079]
* SMAC_04445: uncharacterized protein [K04079]
* SMAC4_03492 (10808774): mitogen-activated protein kinase 1/3 [K04371; EC 2.7.11.24]
* putative_mak2 (SMAC_03492): putative MAK2 protein [K04371; EC 2.7.11.24]
* SMAC4_01876 (10806314): guanine nucleotide-binding protein G(I)/G(S)/G(T) subunit beta-1 [K04536]
* SMAC_01876: uncharacterized protein [K04536]
* SMAC4_05328 (10803815): guanine nucleotide-binding protein G(i) subunit alpha [K04630]
* SMAC4_07195 (10804763): guanine nucleotide-binding protein G(i) subunit alpha [K04630]
* SMAC_05328: uncharacterized protein [K04630]
* putative_gna3 (SMAC_07195): putative G-protein alpha subunit [K04630]
* SMAC4_01503 (10810294): histone deacetylase 1/2 [K06067; EC 3.5.1.98]
* SMAC_01503: uncharacterized protein [K06067; EC 3.5.1.98]
* SMAC4_03322 (10810659): serine/threonine-protein kinase mTOR [K07203; EC 2.7.11.1]
* SMAC_03322: uncharacterized protein [K07203; EC 2.7.11.1]
* SMAC4_00640 (10807271): tubulin beta [K07375]
* putative_tub2 (SMAC_00640): putative TUB2 protein [K07375]
* SMAC4_04607 (10802710): mediator of RNA polymerase II transcription subunit 14 [K15156]
* SMAC_04607: uncharacterized protein [K15156]
